L-valine biosynthesis in Psychrobacter piechaudii

Class: Amino-acid biosynthesis. Proteins placed by automatic annotation (unreviewed entries).

Sub-pathway: L-valine from pyruvate
Step 1 of 4: acetolactate synthase (EC 2.2.1.6). Genes: ilvH (A1232T_01447, A0A1R4GV65), ilvI (A1232T_01446, A0A1R4GVV4)
  2 pyruvate + H(+) = (2S)-2-acetolactate + CO2 [RHEA:25249]
Step 2 of 4: ketol-acid reductoisomerase (NADP(+)) (EC 1.1.1.86); ketol-acid reductoisomerase [NAD(P)(+)] (EC 1.1.1.383). Genes: ilvC (A1232T_01448, A0A1R4GUN1)
  (2R)-2,3-dihydroxy-3-methylbutanoate + NADP(+) = (2S)-2-acetolactate + NADPH + H(+) [RHEA:22068]
  (2R,3R)-2,3-dihydroxy-3-methylpentanoate + NADP(+) = (S)-2-ethyl-2-hydroxy-3-oxobutanoate + NADPH + H(+) [RHEA:13493]
Step 3 of 4: dihydroxy-acid dehydratase (EC 4.2.1.9). Genes: ilvD (A1232T_02114, A0A1R4GXP7)
  (2R)-2,3-dihydroxy-3-methylbutanoate = 3-methyl-2-oxobutanoate + H2O [RHEA:24809]
  (2R,3R)-2,3-dihydroxy-3-methylpentanoate = (S)-3-methyl-2-oxopentanoate + H2O [RHEA:27694]
Step 4 of 4: branched-chain-amino-acid transaminase (EC 2.6.1.42). Genes: ilvE (A1232T_01834, A0A1R4GWX7)
  L-valine + 2-oxoglutarate = 3-methyl-2-oxobutanoate + L-glutamate [RHEA:24813]
  L-isoleucine + 2-oxoglutarate = (S)-3-methyl-2-oxopentanoate + L-glutamate [RHEA:24801]
  L-leucine + 2-oxoglutarate = 4-methyl-2-oxopentanoate + L-glutamate [RHEA:18321]
